Organism: Chara braunii

Inferred computationally, by protein orthology, from the curated rice pathway; names of forms and residue numbers follow that pathway's proteins.

Steps:

1. sulfate+ATP->diphosphate+adenosine 5'-phosphosulfate
Equation: ATP + SO4(2-) => APS + diphosphate
Location: plastid stroma
Catalysed by: CBR_g4586, sulfate adenylyltransferase (ATP) activity (EC 2.7.7.4)
Where:
  SO4(2-) = sulfate
  APS = 5'-adenylyl sulfate(2-)

Members (1): CBR_g4586

Name of the pathway: Sulfate activation for sulfonation
Plant Reactome R-CBA-1119529; GO: 3'-phosphoadenosine 5'-phosphosulfate biosynthetic process (GO:0050428)

Part of: Inorganic nutrients metabolism